Protein homeostasis > ubiquitin-proteasome system > ubiquitin-fold protein conjugation > Cullin-based ubiquitylation complexes > CUL3-BTB E3 ubiquitin ligase complexes > BTB/POZ substrate adaptor activities > substate adaptor (FBL)
Durio zibethinus, MapMan bin assignment (PLAZA 5.0)

Identifier: 19.2.2.8.2.2.3
Parent bin: Protein homeostasis > ubiquitin-proteasome system > ubiquitin-fold protein conjugation > Cullin-based ubiquitylation complexes > CUL3-BTB E3 ubiquitin ligase complexes > BTB/POZ substrate adaptor activities

Genes assigned to this bin (1):
- Duzib093G0471
